# Protein homeostasis > ubiquitin-proteasome system > 26S proteasome > 19S regulatory particle > non-ATPase components > regulatory component RPN2

Organism: Oryza sativa ssp. indica
Source: MapMan bin assignment (PLAZA 5.0)

Genes assigned to this bin (2):
- OsR498G0409250600.01
- OsR498G0815464500.01

Identifier: 19.2.5.2.2.2
Parent bin: Protein homeostasis > ubiquitin-proteasome system > 26S proteasome > 19S regulatory particle > non-ATPase components
